Photosynthesis > photophosphorylation > linear electron flow > ferredoxin electron carrier activities > NADP-reduction-targeted ferredoxin (Fd)
Daucus carota, MapMan bin assignment (PLAZA 5.0)

Identifier: 1.1.5.1.1
Parent bin: Photosynthesis > photophosphorylation > linear electron flow > ferredoxin electron carrier activities

Genes assigned to this bin (3):
- DCAR_006161
- DCAR_010351
- DCAR_012197
